A KEGG organism pathway
Organism: Gekko japonicus (Schlegel's Japanese gecko) (Eukaryotes > Animals > Reptiles > Squamata)
The steps and any description are KEGG's general ones. This genome's genes are matched to them by orthology.

Genes
  DNTT (107110244): DNA nucleotidylexotransferase [K00977; EC 2.7.7.31]
  POLL (107114449): DNA polymerase lambda [K03512; EC 2.7.7.7, 4.2.99.-]
  POLM (107107827): DNA polymerase mu [K03513; EC 2.7.7.7]
  FEN1 (107109697): flap structure-specific endonuclease 1 [K04799; EC 3.1.-.-]
  107117034: flap endonuclease 1-like [K04799; EC 3.1.-.-]
  PRKDC (107122359): protein kinase, DNA-activated, catalytic polypeptide [K06642; EC 2.7.11.1]
  LIG4 (107112897): DNA ligase 4 [K10777; EC 6.5.1.1]
  MRE11 (107109625): MRE11 homolog, double strand break repair nuclease [K10865]
  RAD50 (107108756): RAD50 double strand break repair protein [K10866; EC 3.6.-.-]
  XRCC6 (107117164): X-ray repair cross complementing 6 [K10884]
  XRCC5 (107117733): X-ray repair cross complementing 5 [K10885]
  XRCC4 (107105802): X-ray repair cross complementing 4 [K10886]
  DCLRE1C (107124557): DNA cross-link repair 1C [K10887; EC 3.1.-.-]
  NHEJ1 (107113957): non-homologous end joining factor 1 [K10980]

The pathway described above: Non-homologous end-joining - Gekko japonicus (Schlegel's Japanese gecko)
KEGG pathway gja03450
Class: Genetic Information Processing > Replication and repair
